Organism: Rattus norvegicus (translated from human by orthology)

Regulation collected from pathway and interaction resources:
1. Signalling regulators without a cited paper, each activates [this gene product]: A0A8I6A6S0, Cdkl5 [PhosphoNetworks, Wang]; Crebbp, Pold3, Ppargc1a [Cui2007, Wang]; Fyn, Nek6, Prkca, Tgfbr2 [Wang]; Prkaca [KEGG]
2. Signalling regulators without a cited paper, each inhibits [this gene product]: Spen [Cui2007, Wang]
3. A6HC66 regulates transcription of [this gene product] [HTRIdb; PMID 19828020]
4. B0BMU5 induces transcription of [this gene product] [Pavlidis2021; PMID 28615056]
5. Binding partners, no direction known: Amh [KEGG]; Mif [KEGG]; Mif [KEGG]; Mifl2 [KEGG]

Target: A6J320
Identifier: A6J320